Gluconeogenesis in Mycoplasma miroungirhinis

Class: Carbohydrate biosynthesis. Proteins placed by automatic annotation (unreviewed entries).

Member: triose-phosphate isomerase (EC 5.3.1.1). Genes: HLA92_00615 (A0A6M4JHQ1)
  D-glyceraldehyde 3-phosphate = dihydroxyacetone phosphate [RHEA:18585]
